Membrane Lipid Metabolism in Stanieria cyanosphaera PCC 7437
Subsystem of EMBL GEMs Stanieria cyanosphaera PCC 7437, a genome-scale metabolic model of Stanieria cyanosphaera PCC 7437. It holds 33 reactions and 15 genes.
The model file names no subsystems; reactions are grouped by the subsystem or pathway that their identifiers have in BiGG, VMH, KEGG or MetaCyc, so a group may be only a fragment of its pathway.

- 2 Acetyl-CoA ⇌ Acetoacetyl-CoA + CoA in the cytosol. Acetyl-CoA C-acetyltransferase (EC 2.3.1.9), encoded by WP_015195386.1.
- Acetoacetyl-CoA + H+ + NADH ⇌ (S)-3-Hydroxybutanoyl-CoA + NAD+ in the cytosol. 3-hydroxyacyl-CoA dehydrogenase (acetoacetyl-CoA) (EC 1.1.1.35), no gene assigned.
- (S)-3-Hydroxybutanoyl-CoA + NAD+ → Acetoacetyl-CoA + H+ + NADH in the cytosol. 3-hydroxyacyl-CoA dehydrogenase (acetoacetyl-CoA) (EC 1.1.1.35), encoded by WP_015195546.1.
- Acetyl-CoA + ATP + Bicarbonate → ADP + H+ + Malonyl-CoA + Phosphate in the cytosol. Acetyl-CoA carboxylase (EC 6.4.1.2), encoded by WP_015194516.1 and WP_015194902.1 and WP_015195281.1 and WP_015195451.1.
- Acyl carrier protein + Malonyl-CoA ⇌ CoA + Malonyl-[acyl-carrier protein] in the cytosol. Malonyl-CoA-ACP transacylase (EC 2.3.1.86), encoded by WP_015192558.1.
- Acetyl-ACP + H+ + Malonyl-[acyl-carrier protein] → Acyl carrier protein + Acetoacetyl-ACP + CO2 in the cytosol. Beta-ketoacyl-ACP synthase (EC 2.3.1.86), encoded by WP_015192174.1 or WP_015192557.1 or (WP_015191514.1 and WP_015192174.1).
- Acyl carrier protein + Acetyl-CoA ⇌ Acetyl-ACP + CoA in the cytosol. Acetyl-CoA ACP transacylase (EC 2.3.1.86), encoded by WP_015191514.1 or WP_015192174.1 or WP_015192419.1.
- Acetyl-CoA + H+ + Malonyl-[acyl-carrier protein] → Acetoacetyl-ACP + CO2 + CoA in the cytosol. Beta-ketoacyl-ACP synthase (2) (EC 2.3.1.180), encoded by WP_015192174.1 or WP_015192419.1 or (WP_015191514.1 and WP_015192174.1).
- Dodecanoyl-ACP (n-C12:0ACP) + 2 H+ + Malonyl-[acyl-carrier protein] + NADPH → (R)-3-Hydroxytetradecanoyl-[acyl-carrier protein] + Acyl carrier protein + CO2 + NADP+ in the cytosol. 3-hydroxy-myristoyl-ACP synthesis, encoded by (WP_015191514.1 and WP_015192174.1 and WP_015192834.1) or (WP_015191514.1 and WP_015192174.1 and WP_041619059.1) or (WP_015191514.1 and WP_015192174.1 and WP_041619276.1).
- H+ + Malonyl-[acyl-carrier protein] → Acetyl-ACP + CO2 in the cytosol. Malonyl-ACP decarboxylase (EC 4.1.1.87), encoded by WP_015192174.1.
- Butanoyl-CoA + FAD ⇌ Crotonoyl-CoA + FADH2 in the cytosol. Acyl-CoA dehydrogenase (butanoyl-CoA) (EC 1.3.99.3), encoded by WP_015194161.1.
- FAD + Hexanoyl-CoA (n-C6:0CoA) ⇌ FADH2 + Trans-Hex-2-enoyl-CoA in the cytosol. Acyl-CoA dehydrogenase (hexanoyl-CoA) (EC 1.3.99.3), encoded by WP_015194161.1.
- FAD + Octanoyl-CoA (n-C8:0CoA) ⇌ FADH2 + Trans-Oct-2-enoyl-CoA in the cytosol. Acyl-CoA dehydrogenase (octanoyl-CoA) (EC 1.3.99.3), encoded by WP_015194161.1.
- (S)-3-Hydroxyoctanoyl-CoA ⇌ H2O + Trans-Oct-2-enoyl-CoA in the cytosol. 3-hydroxyacyl-CoA dehydratase (3-hydroxyoctanoyl-CoA) (EC 4.2.1.74), no gene assigned.
- Decanoyl-CoA (n-C10:0CoA) + FAD ⇌ Trans-Dec-2-enoyl-CoA + FADH2 in the cytosol. Acyl-CoA dehydrogenase (decanoyl-CoA) (EC 1.3.99.3), encoded by WP_015194161.1.
- FAD + Tetradecanoyl-CoA (n-C14:0CoA) ⇌ FADH2 + Trans-Tetradec-2-enoyl-CoA in the cytosol. Acyl-CoA dehydrogenase (tetradecanoyl-CoA) (EC 1.3.99.3), encoded by WP_015194161.1.
- Tetradecenoyl-CoA (n-C14:1CoA) ⇌ Trans-Tetradec-2-enoyl-CoA in the cytosol. 3-cis-2-trans-enoyl-CoA isomerase (EC 5.3.3.8), encoded by WP_015195546.1.
- (S)-3-Hydroxytetradecanoyl-CoA ⇌ H2O + Trans-Tetradec-2-enoyl-CoA in the cytosol. 3-hydroxyacyl-CoA dehydratase (3-hydroxytetradecanoyl-CoA) (EC 4.2.1.74), no gene assigned.
- FAD + Palmitoyl-CoA (n-C16:0CoA) ⇌ FADH2 + Trans-Hexadec-2-enoyl-CoA in the cytosol. Acyl-CoA dehydrogenase (hexadecanoyl-CoA) (EC 1.3.99.3), encoded by WP_015194161.1.
- Hexadecenoyl-CoA (n-C16:1CoA) ⇌ Trans-Hexadec-2-enoyl-CoA in the cytosol. 3-cis-2-trans-enoyl-CoA isomerase (EC 5.3.3.8), encoded by WP_015195546.1.
- FAD + Stearoyl-CoA (n-C18:0CoA) ⇌ FADH2 + Trans-Octadec-2-enoyl-CoA in the cytosol. Acyl-CoA dehydrogenase (octadecanoyl-CoA), encoded by WP_015194161.1.
- Octadecenoyl-CoA (n-C18:1CoA) ⇌ Trans-Octadec-2-enoyl-CoA in the cytosol. 3-cis-2-trans-enoyl-CoA isomerase (EC 5.3.3.8), encoded by WP_015195546.1.
- (S)-3-Hydroxyoctanoyl-CoA + NAD+ → 3-Oxooctanoyl-CoA + H+ + NADH in the cytosol. 3-hydroxyacyl-CoA dehydrogenase (3-oxooctanoyl-CoA) (EC 1.1.1.35), encoded by WP_015195546.1.
- (S)-3-Hydroxydodecanoyl-CoA + NAD+ → 3-Oxododecanoyl-CoA + H+ + NADH in the cytosol. 3-hydroxyacyl-CoA dehydrogenase (3-oxododecanoyl-CoA) (EC 1.1.1.35), encoded by WP_015195546.1.
- (S)-3-Hydroxytetradecanoyl-CoA + NAD+ → 3-Oxotetradecanoyl-CoA + H+ + NADH in the cytosol. 3-hydroxyacyl-CoA dehydrogenase (3-oxotetradecanoyl-CoA) (EC 1.1.1.35), encoded by WP_015195546.1.
- 3-Oxohexanoyl-CoA + H+ + NADH ⇌ (S)-3-Hydroxyhexanoyl-CoA + NAD+ in the cytosol. 3-hydroxyacyl-CoA dehydrogenase (3-oxohexanoyl-CoA) (EC 1.1.1.35), no gene assigned.
- (S)-3-Hydroxyhexanoyl-CoA + NAD+ → 3-Oxohexanoyl-CoA + H+ + NADH in the cytosol. 3-hydroxyacyl-CoA dehydrogenase (3-oxohexanoyl-CoA) (EC 1.1.1.35), encoded by WP_015195546.1.
- 3-Oxodecanoyl-CoA + H+ + NADH ⇌ (S)-3-Hydroxydecanoyl-CoA + NAD+ in the cytosol. 3-hydroxyacyl-CoA dehydrogenase (3-oxodecanoyl-CoA) (EC 1.1.1.35), no gene assigned.
- (S)-3-Hydroxydecanoyl-CoA + NAD+ → 3-Oxodecanoyl-CoA + H+ + NADH in the cytosol. 3-hydroxyacyl-CoA dehydrogenase (3-oxodecanoyl-CoA) (EC 1.1.1.35), encoded by WP_015195546.1.
- 3-Oxohexadecanoyl-CoA + H+ + NADH ⇌ (S)-3-Hydroxyhexadecanoyl-CoA + NAD+ in the cytosol. 3-hydroxyacyl-CoA dehydrogenase (3-oxohexadecanoyl-CoA) (EC 1.1.1.35), no gene assigned.
- (S)-3-Hydroxyhexadecanoyl-CoA + NAD+ → 3-Oxohexadecanoyl-CoA + H+ + NADH in the cytosol. 3-hydroxyacyl-CoA dehydrogenase (3-oxohexadecanoyl-CoA) (EC 1.1.1.35), encoded by WP_015195546.1.
- 3-Oxooctadecanoyl-CoA + H+ + NADH ⇌ (S)-3-Hydroxyoctadecanoyl-CoA + NAD+ in the cytosol. 3-hydroxyacyl-CoA dehydrogenase (3-oxooctadecanoyl-CoA), peroxisomal (EC 1.1.1.35), no gene assigned.
- (S)-3-Hydroxyoctadecanoyl-CoA + NAD+ → 3-Oxooctadecanoyl-CoA + H+ + NADH in the cytosol. 3-hydroxyacyl-CoA dehydrogenase (3-oxooctadecanoyl-CoA) (EC 1.1.1.35), encoded by WP_015195546.1.